Pyrimidine salvage in Antarctobacter heliothermus SMS3

Genome GCF_002237555.1 (Alphaproteobacteria); 7 of 11 orthologous groups present.

- Cdd, Cytidine deaminase (COG0295; EC 3.5.4.5): ANTHELSMS3_RS01860 (WP_094033387.1, 138 aa)
- SsnA, Cytosine deaminase (COG0402; EC 3.5.4.1): ANTHELSMS3_RS06570 (WP_094034175.1, 492 aa), ANTHELSMS3_RS06595 (WP_094034180.1, 496 aa), ANTHELSMS3_RS07655 (WP_094034352.1, 445 aa), ANTHELSMS3_RS08500 (WP_094034491.1, 507 aa), ANTHELSMS3_RS18015 (WP_094036088.1, 413 aa), ANTHELSMS3_RS19075 (WP_254694780.1, 483 aa), ANTHELSMS3_RS19080 (WP_094037243.1, 393 aa), ANTHELSMS3_RS21100 (WP_094036593.1, 428 aa), ANTHELSMS3_RS21265 (WP_094036622.1, 448 aa)
- Upp, Uracil phosphoribosyltransferase (COG0035; EC 2.4.2.9): ANTHELSMS3_RS01840 (WP_094033384.1, 210 aa)
- DeoA, Thymidine phosphorylase (COG0213; EC 2.4.2.4): ANTHELSMS3_RS01855 (WP_094033386.1, 430 aa)
- NrdA, Ribonucleotide reductase alpha subunit (COG0209; EC 1.17.4.1): ANTHELSMS3_RS01135 (WP_094033272.1, 824 aa), ANTHELSMS3_RS16535 (WP_094035829.1, 1220 aa)
- Tdk, Thymidine kinase (COG1435; EC 2.7.1.21): ANTHELSMS3_RS03635 (WP_094036907.1, 195 aa)
- URH1, Pyrimidine-specific ribonucleoside hydrolase (COG1957; EC 3.2.2.8): ANTHELSMS3_RS13490 (WP_094035322.1, 313 aa)
Not found in this genome: PyrR (COG2065), Udk (COG0572), NrdB (COG0208), Udp (COG2820)
